A KEGG organism pathway
Organism: Candidatus Pelagisphaera phototrophica (Prokaryotes > Bacteria > Verrucomicrobiota > Pelagisphaera)
The steps and any description are KEGG's general ones. This genome's genes are matched to them by orthology.

Genes:
  GA004_02850: hypothetical protein [K19294]
  GA004_12780: MBOAT family protein [K19294]
  cysE (GA004_03610): serine O-acetyltransferase [K00640; EC 2.3.1.30]

The pathway described above: Exopolysaccharide biosynthesis - Candidatus Pelagisphaera phototrophica
KEGG pathway ppht00543
Class: Metabolism > Glycan biosynthesis and metabolism
